Pathway: Protein processing in endoplasmic reticulum - Saccharomycodes ludwigii
KEGG pathway slud04141
Organism: Saccharomycodes ludwigii (Eukaryotes > Fungi > Ascomycetes > Saccharomycetes)
Projected from a reference pathway through KEGG orthologs, so not all of it need apply to this organism.
Class: Genetic Information Processing > Folding, sorting and degradation

Interactions and regulation (reference wiring, genes placed by orthology):
SCDLUD_000240 [SEC13]/SCDLUD_000274 [SEC31] binds SCDLUD_000023 [SEC23]/SCDLUD_002781 [SEC24]/SCDLUD_004701 [SEC24] and SCDLUD_001122 [SAR1].
SCDLUD_001311 [ERO1LB] activates SCDLUD_003835 [PDIA1]/SCDLUD_000396 [PDIA6].
SCDLUD_004268 [BCAP31] binds SCDLUD_003539 [SEC61A] group (SCDLUD_003539 [SEC61A], SCDLUD_004231 [SEC61A], SCDLUD_000206 [SEC61B], SCDLUD_001650 [SEC61G]).
SCDLUD_000197 [NSFL1C] binds SCDLUD_000316 [VCP].
SCDLUD_002061 [NPLOC4] binds SCDLUD_000316 [VCP] and SCDLUD_003900 [UFD1].

Genes:
SCDLUD_003539: hypothetical protein [K10956]
SCDLUD_004231: hypothetical protein [K10956]
SCDLUD_000206: hypothetical protein [K09481]
SCDLUD_001650: hypothetical protein [K07342]
SCDLUD_002043: hypothetical protein [K12275]
SCDLUD_002182: hypothetical protein [K09540]
SCDLUD_002913: hypothetical protein [K12668]
SCDLUD_002937: hypothetical protein [K12669]
SCDLUD_005159: hypothetical protein [K12670]
SCDLUD_003009: hypothetical protein [K00730]
SCDLUD_001483: hypothetical protein [K07151; EC 2.4.99.18]
SCDLUD_001520: hypothetical protein [K01228; EC 3.2.1.106]
SCDLUD_004788: hypothetical protein [K09490; EC 5.6.1.10]
SCDLUD_002216: hypothetical protein [K14002]
SCDLUD_000997: hypothetical protein [K05546; EC 3.2.1.207]
SCDLUD_004365: hypothetical protein [K23741; EC 3.2.1.209]
SCDLUD_000866: hypothetical protein [K10080]
SCDLUD_001122: hypothetical protein [K07953; EC 3.6.5.-]
SCDLUD_000240: hypothetical protein [K14004]
SCDLUD_000274: hypothetical protein [K14005]
SCDLUD_000023: hypothetical protein [K14006]
SCDLUD_002781: hypothetical protein [K14007]
SCDLUD_004701: hypothetical protein [K14007]
SCDLUD_003835: hypothetical protein [K09580; EC 5.3.4.1]
SCDLUD_000396: hypothetical protein [K09584; EC 5.3.4.1]
SCDLUD_001311: hypothetical protein [K10976; EC 1.8.4.-]
SCDLUD_004268: hypothetical protein [K14009]
SCDLUD_000197: hypothetical protein [K14012]
SCDLUD_000316: hypothetical protein [K13525]
SCDLUD_002061: hypothetical protein [K14015]
SCDLUD_003900: hypothetical protein [K14016]
SCDLUD_000169: hypothetical protein [K03283]
SCDLUD_001558: hypothetical protein [K03283]
SCDLUD_003006: hypothetical protein [K03283]
SCDLUD_002799: hypothetical protein [K09503]
SCDLUD_002655: hypothetical protein [K09518]
SCDLUD_001156: hypothetical protein [K04079]
SCDLUD_002062: hypothetical protein [K09485]
SCDLUD_000717: hypothetical protein [K09562]
SCDLUD_004515: hypothetical protein [K13993]
SCDLUD_002233: hypothetical protein [K14018]
SCDLUD_003378: hypothetical protein [K10839]
SCDLUD_001269: hypothetical protein [K04523]
SCDLUD_002046: hypothetical protein [K01456; EC 3.5.1.52]
SCDLUD_000280: hypothetical protein [K10597; EC 2.3.2.27]
SCDLUD_004837: hypothetical protein [K03237]
SCDLUD_000178: hypothetical protein [K04554; EC 2.3.2.23]
SCDLUD_004173: hypothetical protein [K04555; EC 2.3.2.23]
SCDLUD_000746: hypothetical protein [K06689; EC 2.3.2.23]
[EC:2.3.2.23]
SCDLUD_005007: hypothetical protein [K03868; EC 2.3.2.32]
SCDLUD_000289: hypothetical protein [K03347]
SCDLUD_004727: hypothetical protein [K03094]
